N(7)-methylguanine-tRNA biosynthesis in Marinithermus hydrothermalis DSM 14884

Class: tRNA modification. Proteins placed by automatic annotation (unreviewed entries).

Member: tRNA (guanine(46)-N(7))-methyltransferase (EC 2.1.1.33). Genes: trmB (Marky_0020, F2NNH5)
  guanosine(46) in tRNA + S-adenosyl-L-methionine = N(7)-methylguanosine(46) in tRNA + S-adenosyl-L-homocysteine [RHEA:42708]
